FAD biosynthesis in Aeromonas lusitana

Class: Cofactor biosynthesis. Proteins placed by automatic annotation (unreviewed entries).

Sub-pathway: FAD from FMN
Step 1 of 1: FAD synthase (EC 2.7.7.2); riboflavin kinase (EC 2.7.1.26). Genes: CUC44_19785 (A0A2M8H4K5)
  FMN + ATP + H(+) = FAD + diphosphate [RHEA:17237]
  riboflavin + ATP = FMN + ADP + H(+) [RHEA:14357]
